Weissella paramesenteroides DSM 20288
=====================================

Carbohydrate-active enzymes of this genome, by CAZy family (locus or protein name [GenBank protein]).
Taxonomy ID: 1249
Lineage: cellular organisms; Bacteria; Bacillati; Bacillota; Bacilli; Lactobacillales; Lactobacillaceae; Weissella
Glycoside Hydrolases (GH) in 19 proteins; GlycosylTransferases (GT) in 23 proteins; Carbohydrate Esterases (CE) in 1 proteins; Carbohydrate-Binding Modules (CBM) in 7 proteins

GH1
  ACQ4QH_03315 [XYP43961.1]
  ACQ4QH_03340 [XYP43966.1]
  ACQ4QH_03300 [XYP43958.1]
GH2
  ACQ4QH_04980 [XYP42401.1]
  ACQ4QH_01085 [XYP43555.1]
GH13
  ACQ4QH_02360 [XYP43782.1]
  ACQ4QH_04650 [XYP44213.1]
  ACQ4QH_08130 [XYP44297.1]
GH25
  ACQ4QH_03515 [XYP43998.1]
  ACQ4QH_07415 [XYP42837.1]
  ACQ4QH_04905 (fragment) [XYP44263.1]
GH36
  ACQ4QH_03990 [XYP44088.1]
GH42
  ACQ4QH_01100 [XYP43558.1]
  ACQ4QH_00205 [XYP43401.1]
GH43
  ACQ4QH_09590 [XYP43243.1]
GH65
  ACQ4QH_05550 [XYP42509.1]
GH73
  ACQ4QH_06905 [XYP42756.1]
GH127
  ACQ4QH_01715 [XYP43677.1]
GH170
  ACQ4QH_03325 [XYP43963.1]
GT2
  ACQ4QH_03550 [XYP44004.1]
  ACQ4QH_07755 [XYP42902.1]
  ACQ4QH_05125 [XYP42430.1]
  ACQ4QH_04125 [XYP44114.1]
  ACQ4QH_05115 [XYP42428.1]
  ACQ4QH_05105 [XYP42426.1]
  ACQ4QH_03480 [XYP43993.1]
GT4
  ACQ4QH_03460 [XYP43989.1]
  ACQ4QH_05145 (Cps2T) [XYP42434.1]
  ACQ4QH_05120 [XYP42429.1]
  ACQ4QH_01220 [XYP43582.1]
  ACQ4QH_02490 [XYP43808.1]
  ACQ4QH_00880 [XYP43523.1]
  ACQ4QH_00875 [XYP43522.1]
  ACQ4QH_04165 (fragment) [XYP44122.1]
  ACQ4QH_02485 [XYP43807.1]
GT28
  ACQ4QH_06685 (MurG) [XYP42713.1]
GT51
  ACQ4QH_03100 [XYP43918.1]
  ACQ4QH_04785 [XYP44239.1]
GT111
  ACQ4QH_03535 [XYP44001.1]
GT119
  ACQ4QH_05665 [XYP42531.1]
  ACQ4QH_01855 [XYP43702.1]
GTnc
  ACQ4QH_05140 [XYP42433.1]
CE9
  ACQ4QH_01885 (NagA) [XYP43707.1]
CBM50
  ACQ4QH_00310 [XYP43422.1]
  ACQ4QH_06425 [XYP42661.1]
  ACQ4QH_06860 [XYP42748.1]
  ACQ4QH_03195 [XYP43937.1]
  ACQ4QH_07715 [XYP42894.1]
  ACQ4QH_03440 [XYP43985.1]
CBM50+CBM50
  ACQ4QH_07850 [XYP42921.1]